MapMan bin: RNA processing > pre-mRNA splicing > U6-associated LSm accessory ribonucleoprotein complex > component LSm4
Species: Brassica oleracea
Database: MapMan bin assignment (PLAZA 5.0)
Identifier: 16.2.3.4
Parent bin: RNA processing > pre-mRNA splicing > U6-associated LSm accessory ribonucleoprotein complex

Genes assigned to this bin (3):
- BolC1t05691H
- BolC7t44637H
- BolC9t53516H
